Asparagine degradation I

Organism: Prunus persica
Source: Plant Reactome R-PPE-1119393; GO: obsolete L-asparagine catabolic process via L-aspartate (GO:0033345)

Inferred computationally, by protein orthology, from the curated rice pathway; names of forms and residue numbers follow that pathway's proteins.

Parent pathway: Amino acid catabolism

Steps in order:

Step 1. Asparaginase
Inputs: H2O + L-Asn
Outputs: L-Asp + NH3
Location: cytosol
Catalysed by: asparaginase, asparaginase activity (EC 3.5.1.1)
Where:
  L-Asn = L-asparagine zwitterion
  L-Asp = L-aspartate(1-)
  asparaginase = any of Homologues of L-asparaginase 4 precursor (LOC_OS04G58600.1), LOC18787104, Homologues of asparaginase (LOC_Os03g40070), LOC18792423
  Homologues of L-asparaginase 4 precursor (LOC_OS04G58600.1) = any of LOC18766998, LOC18787542
  Homologues of asparaginase (LOC_Os03g40070) = any of LOC18775774, PRUPE_5G209200
Followed by: step 2
Leads on, in another pathway, to: Aspartate aminotransferase (in Aspartate biosynthesis I); Conversion of L-Glu to L-Asp (in Asparagine biosynthesis)

Step 2. Aspartate aminotransferase
Inputs: L-Asp + 2OG
Outputs: L-Glu + OA
Location: cytosol
Where:
  2OG = 2-oxoglutarate(2-)
  L-Glu = L-glutamate(1-)
  OA = oxaloacetate(2-)

Participating genes (6): LOC18766998, LOC18775774, LOC18787104, LOC18787542, LOC18792423, PRUPE_5G209200